FoF1-type ATP synthase in Cardiobacterium hominis NCTC10426

Genome GCF_900637305.1 (Gammaproteobacteria); 8 of 12 orthologous groups present.

- AtpA, FoF1-type ATP synthase, alpha subunit (COG0056; EC 7.1.2.2): EL199_RS06475 (WP_256860918.1, 514 aa)
  ATP + H2O + 4 H(+)(in) = ADP + phosphate + 5 H(+)(out)
- AtpD, FoF1-type ATP synthase, beta subunit (COG0055; EC 7.1.2.2): EL199_RS06485 (WP_004139885.1, 459 aa)
  ATP + H2O + 4 H(+)(in) = ADP + phosphate + 5 H(+)(out)
- AtpG, FoF1-type ATP synthase, gamma subunit (COG0224; EC 7.1.2.2): EL199_RS06480 (WP_004139882.1, 290 aa)
  ATP + H2O + 4 H(+)(in) = ADP + phosphate + 5 H(+)(out)
- AtpH, FoF1-type ATP synthase, delta subunit (COG0712; EC 7.1.2.2): EL199_RS06470 (WP_004139878.1, 181 aa)
  ATP + H2O + 4 H(+)(in) = ADP + phosphate + 5 H(+)(out)
- AtpC, FoF1-type ATP synthase, epsilon subunit (COG0355; EC 7.1.2.2): EL199_RS06490 (WP_004139887.1, 138 aa)
  ATP + H2O + 4 H(+)(in) = ADP + phosphate + 5 H(+)(out)
- AtpB, FoF1-type ATP synthase, membrane subunit a (COG0356; EC 7.1.2.2): EL199_RS06455 (WP_004139873.1, 265 aa)
  ATP + H2O + 4 H(+)(in) = ADP + phosphate + 5 H(+)(out)
- AtpF, FoF1-type ATP synthase, membrane subunit b or b' (COG0711; EC 7.1.2.2): EL199_RS06465 (WP_004139876.1, 156 aa)
  ATP + H2O + 4 H(+)(in) = ADP + phosphate + 5 H(+)(out)
- AtpE, FoF1-type ATP synthase, membrane subunit c/Archaeal/vacuolar-type H+-ATPase, subunit K (COG0636; EC 7.1.2.2): EL199_RS06460 (WP_004139874.1, 91 aa)
  ATP + H2O + 4 H(+)(in) = ADP + phosphate + 5 H(+)(out)
Not found in this genome: AtpI (COG3312), AtpZ (COG5336), Atp1 (COG5756), AtpR (COG5757)
